RNA polymerase in Megamonas hypermegale NCTC10570

Genome GCF_900187035.1 (Negativicutes); 9 of 16 orthologous groups present.

- RpoA, DNA-directed RNA polymerase, alpha subunit/40 kD subunit (COG0202): CKV65_RS07195 (WP_027889374.1, 318 aa)
- RpoB, DNA-directed RNA polymerase, beta subunit/140 kD subunit (COG0085): CKV65_RS06630 (WP_027889886.1, 1240 aa)
- RpoC, DNA-directed RNA polymerase, beta' subunit/160 kD subunit (COG0086): CKV65_RS06625 (WP_027889885.1, 1388 aa)
- RpoD, DNA-directed RNA polymerase, sigma subunit (sigma70/sigma32) (COG0568): CKV65_RS07615 (WP_027890242.1, 379 aa)
- RpoE, DNA-directed RNA polymerase specialized sigma subunit, sigma24 family (COG1595): CKV65_RS02255 (WP_027889282.1, 239 aa)
- RpoE, DNA-directed RNA polymerase, delta subunit (COG3343): CKV65_RS05720 (WP_027890077.1, 115 aa)
- RpoN, DNA-directed RNA polymerase specialized sigma subunit, sigma54 homolog (COG1508): CKV65_RS10070 (WP_027889988.1, 450 aa)
- RpoZ, DNA-directed RNA polymerase, subunit K/omega (COG1758): CKV65_RS02820 (WP_036254990.1, 69 aa)
- FliA, DNA-directed RNA polymerase specialized sigma subunit (COG1191): CKV65_RS00045 (WP_027889510.1, 184 aa)
Not found in this genome: RpoEps (COG5503), RpoF (COG1460), RPB5 (COG2012), RPB7 (COG1095), RPB9 (COG1594), RPB11 (COG1761), RPC10 (COG1996)
